Glycolysis in Altericroceibacterium endophyticum

Class: Carbohydrate degradation. Proteins placed by automatic annotation (unreviewed entries).

Sub-pathway: D-glyceraldehyde 3-phosphate and glycerone phosphate from D-glucose
Step 2 of 4: glucose-6-phosphate isomerase (EC 5.3.1.9). Genes: pgi (GRI91_03210, A0A6I4T1K2)
  alpha-D-glucose 6-phosphate = beta-D-fructose 6-phosphate [RHEA:11816]

Sub-pathway: D-glyceraldehyde 3-phosphate from glycerone phosphate
Step 1 of 1: triose-phosphate isomerase (EC 5.3.1.1). Genes: tpiA (GRI91_09430, A0A6I4T7L2)
  D-glyceraldehyde 3-phosphate = dihydroxyacetone phosphate [RHEA:18585]

Sub-pathway: pyruvate from D-glyceraldehyde 3-phosphate
Step 2 of 5: phosphoglycerate kinase (EC 2.7.2.3). Genes: pgk (GRI91_02705, A0A6I4T3U0)
  (2R)-3-phosphoglycerate + ATP = (2R)-3-phospho-glyceroyl phosphate + ADP [RHEA:14801]
Step 3 of 5: phosphoglycerate mutase (2,3-diphosphoglycerate-dependent) (EC 5.4.2.11); phosphoglycerate mutase (2,3-diphosphoglycerate-independent) (EC 5.4.2.12). Genes: gpmA (GRI91_08185, A0A6I4T6I6)
  (2R)-2-phosphoglycerate = (2R)-3-phosphoglycerate [RHEA:15901]
Step 4 of 5: phosphopyruvate hydratase (EC 4.2.1.11). Genes: eno (GRI91_02355, A0A6I4T0G5)
  (2R)-2-phosphoglycerate = phosphoenolpyruvate + H2O [RHEA:10164]
Step 5 of 5: pyruvate kinase (EC 2.7.1.40). Genes: pyk (GRI91_06605, A0A6I4T4U8)
  pyruvate + ATP = phosphoenolpyruvate + ADP + H(+) [RHEA:18157]

Not placed at a step:
Other members. Genes: GRI91_02700 (A0A6I4T349)
